Organism: Rattus norvegicus (translated from human by orthology)
Evidence: text mining, prediction, high-throughput screens or automatic expansion of pathway diagrams; not curated as such by hand

Text-mined or predicted regulation:
1. Cpd acts on [this gene product] [REACH; PMID 18046719]
2. Fpr2 acts on [this gene product] [REACH; PMID 31784636]
3. Igf1r (Insulin-like growth factor 1 receptor) acts on [this gene product] [NetworKIN; PMID 17570479]
4. Insr acts on [this gene product] [NetworKIN; PMID 17570479]
5. Kpnb1 acts on [this gene product] [NCI-PID; PMID 18073207]
6. Lyn (Tyrosine-protein kinase Lyn) acts on [this gene product] [NetworKIN; PMID 17570479]
7. Rab5a (Ras-related protein Rab-5A) acts on [this gene product] [NCI-PID; PMID 16423831]
8. Rab5a acts on [this gene product] [NCI-PID; PMID 16423831]
9. Rps6ka3 acts on [this gene product] [NetworKIN; PMID 17570479]
10. Sp3 induces transcription of [this gene product] [ExTRI, GEREDB, RegNetwork, TRED, DoRothEA confidence D; PMID 12473536, 19406933]
11. Spi1 induces transcription of [this gene product] [ExTRI; PMID 19423615, 24503536]
12. A0A0G2JTJ9 induces transcription of [this gene product] [ExTRI; PMID 24150225]
13. A0A0G2K331 induces transcription of [this gene product] [ExTRI; PMID 16953230]
14. Egr1 represses transcription of [this gene product] [ExTRI, GEREDB, PAZAR, DoRothEA confidence D; PMID 12569082]
15. Htatip2 induces transcription of [this gene product] [ExTRI; PMID 19423615]
16. Rbpj induces transcription of [this gene product] [ExTRI; PMID 1549123]
17. Sox10 (Transcription factor SOX-10) induces transcription of [this gene product] [ExTRI, GEREDB; PMID 20067553]
18. Tfe3 induces transcription of [this gene product] [ExTRI; PMID 17283122]
19. Transcription factors without a cited paper, each regulates transcription of [this gene product]: A0A8I5ZMQ8, Gata3, Prdm14, Tfap2c, Zfp263 [PAZAR, DoRothEA confidence D]; A0A8I5ZMT2, A0A8I5ZW83, A0A8I6AKC1, A0A8I6GBK7, A6HID6, A6IUK8, A6JX14, A6K4S7, Atf3, Cdx2, Cebpb, Elf3, Fosl2, Foxm1, Gata6, Grhl2, Hnf1b, Irf1, Jund, Klf6, Maff, Ncoa2, Ncoa3, Nfic, Nr1h2, Onecut1, Prdm1, Prox1, Tcf7l2, Terf1, Tp63, Zfp1007l1, Zfp273l-ps1 [ReMap, DoRothEA confidence D]; A6HJ62, Nfkb1, Stat5b [RegNetwork, TRED, DoRothEA confidence D]; A6K7B1, Foxo1, Runx2, Rxra [JASPAR, ReMap, DoRothEA confidence C]; Epas1 [ARACNe-GTEx, ReMap, DoRothEA confidence C]; Fos, Gata2, Hnf4a [PAZAR, ReMap, DoRothEA confidence B]; Fosl1 [HOCOMOCO, ReMap, DoRothEA confidence C]; Foxa1 [HOCOMOCO, PAZAR, ReMap, DoRothEA confidence B]

Target: Met
Identifier: A0A9K3Y8B9